Organism: Croceivirga radicis. Proteins placed by automatic annotation (unreviewed entries).

Sub-pathway: UMP from uridine
Step 1 of 1: uridine/cytidine kinase (EC 2.7.1.48). Genes: BUL40_11020 (A0A1V6LQ42)
  uridine + ATP = UMP + ADP + H(+) [RHEA:16825]
  cytidine + ATP = CMP + ADP + H(+) [RHEA:24674]

Pathway: UMP biosynthesis via salvage pathway (pyrimidine metabolism) in Croceivirga radicis.
